# DNA damage response > DNA damage sensing and signalling > ATR pathway > ATR-ATRIP transducer kinase complex > kinase co-activator component ATRIP

Organism: Glycine max
Source: MapMan bin assignment (MapMan store resource 533)

Genes assigned to this bin (2):
- LOC102661674 (protein SENSITIVE TO UV 2)
- glyma.09g210300

Identifier: 14.1.2.3.2
Parent bin: DNA damage response > DNA damage sensing and signalling > ATR pathway > ATR-ATRIP transducer kinase complex
